Organism: Manihot esculenta
Source: MapMan bin assignment (MapMan store resource 540)

Genes assigned to this bin (3):
- LOC110599973 (dihydrolipoyllysine-residue acetyltransferase component 4 of pyruvate dehydrogenase complex, chloroplastic)
- LOC110606044 (dihydrolipoyllysine-residue acetyltransferase component 5 of pyruvate dehydrogenase complex, chloroplastic)
- LOC110608557 (dihydrolipoyllysine-residue acetyltransferase component 5 of pyruvate dehydrogenase complex, chloroplastic)

MapMan bin: Lipid metabolism > fatty acid metabolism > acetyl-CoA generation > plastidial pyruvate dehydrogenase complex > dihydrolipoamide acetyltransferase component E2
Identifier: 5.1.2.2.2
Parent bin: Lipid metabolism > fatty acid metabolism > acetyl-CoA generation > plastidial pyruvate dehydrogenase complex
